DTTP biosynthesis in Geodermatophilus tzadiensis

Class: Pyrimidine metabolism. Proteins placed by automatic annotation (unreviewed entries).

Member: thymidylate synthase (EC 2.1.1.45). Genes: thyA (LY71_108178, A0A2T0TT32)
  dUMP + (6R)-5,10-methylene-5,6,7,8-tetrahydrofolate = 7,8-dihydrofolate + dTMP [RHEA:12104]
